Pathway: Vancomycin resistance - Clostridium fermenticellae
KEGG pathway cfer01502
Organism: Clostridium fermenticellae (Prokaryotes > Bacteria > Clostridia > Clostridium)
Genes are placed on KEGG's reference pathway by orthology. The organism may not use every step.
Class: Human Diseases > Drug resistance: antimicrobial

Interactions and regulation (reference wiring, genes placed by orthology)
- Key: -> activation, -| inhibition, => induced expression, =| repressed expression, --- binding, -+- dissociation, ..> indirect effect, -/- lost interaction, ... state change.
- Vancomycin is linked to D4Z93_08240 [vanSB] (relation type not given)
- D4Z93_08240 [vanSB] -> D4Z93_02475 [vanRC] (phosphorylation)

Genes
- D4Z93_08240: HAMP domain-containing protein [K18345; EC 2.7.13.3]
- D4Z93_02475: DNA-binding response regulator [K18349]
- D4Z93_11130: D-alanine--D-alanine ligase [K01921; EC 6.3.2.4]
- alr (D4Z93_07590): alanine racemase [K01775; EC 5.1.1.1]
- D4Z93_11135: UDP-N-acetylmuramoyl-tripeptide--D-alanyl-D-alanine ligase [K01929; EC 6.3.2.10]
- D4Z93_08865: phospho-N-acetylmuramoyl-pentapeptide-transferase [K01000; EC 2.7.8.13]
- D4Z93_09405: undecaprenyldiphospho-muramoylpentapeptide beta-N-acetylglucosaminyltransferase [K02563; EC 2.4.1.227]
